Organism: Luteimicrobium xylanilyticum. Proteins placed by automatic annotation (unreviewed entries).

Sub-pathway: L-valine from pyruvate
Step 1 of 4: acetolactate synthase (EC 2.2.1.6). Genes: ilvB (KDY119_02408, A0A5P9QCB9), ilvH (KDY119_02407, A0A5P9QEK2)
  2 pyruvate + H(+) = (2S)-2-acetolactate + CO2 [RHEA:25249]
Step 2 of 4: ketol-acid reductoisomerase (NADP(+)) (EC 1.1.1.86); ketol-acid reductoisomerase [NAD(P)(+)] (EC 1.1.1.383). Genes: ilvC (KDY119_02406, A0A5P9QBT3)
  (2R)-2,3-dihydroxy-3-methylbutanoate + NADP(+) = (2S)-2-acetolactate + NADPH + H(+) [RHEA:22068]
  (2R,3R)-2,3-dihydroxy-3-methylpentanoate + NADP(+) = (S)-2-ethyl-2-hydroxy-3-oxobutanoate + NADPH + H(+) [RHEA:13493]
Step 3 of 4: dihydroxy-acid dehydratase (EC 4.2.1.9). Genes: ilvD (KDY119_01771, A0A5P9QA76)
  (2R)-2,3-dihydroxy-3-methylbutanoate = 3-methyl-2-oxobutanoate + H2O [RHEA:24809]
  (2R,3R)-2,3-dihydroxy-3-methylpentanoate = (S)-3-methyl-2-oxopentanoate + H2O [RHEA:27694]
Step 3 of 4: dihydroxy-acid dehydratase (EC 4.2.1.9). Genes: ilvD (KDY119_02409, A0A5P9QBT6)
  (2R,3R)-2,3-dihydroxy-3-methylpentanoate = (S)-3-methyl-2-oxopentanoate + H2O [RHEA:27694]
  (2R)-2,3-dihydroxy-3-methylbutanoate = 3-methyl-2-oxobutanoate + H2O [RHEA:24809]
Step 4 of 4: branched-chain-amino-acid transaminase (EC 2.6.1.42). Genes: ilvE (KDY119_00298, A0A5P9Q5Y6)
  L-isoleucine + 2-oxoglutarate = (S)-3-methyl-2-oxopentanoate + L-glutamate [RHEA:24801]
  L-valine + 2-oxoglutarate = 3-methyl-2-oxobutanoate + L-glutamate [RHEA:24813]
  L-leucine + 2-oxoglutarate = 4-methyl-2-oxopentanoate + L-glutamate [RHEA:18321]
Step 4 of 4: branched-chain-amino-acid transaminase (EC 2.6.1.42). Genes: KDY119_02403 (A0A5P9QBQ1)
  L-valine + 2-oxoglutarate = 3-methyl-2-oxobutanoate + L-glutamate [RHEA:24813]
  L-leucine + 2-oxoglutarate = 4-methyl-2-oxopentanoate + L-glutamate [RHEA:18321]
  L-isoleucine + 2-oxoglutarate = (S)-3-methyl-2-oxopentanoate + L-glutamate [RHEA:24801]

Pathway: L-valine biosynthesis (amino-acid biosynthesis) in Luteimicrobium xylanilyticum.
